Organism: Selaginella moellendorffii
Source: MapMan bin assignment (PLAZA 5.0)

Genes assigned to this bin (3):
- SMO196G0085
- SMO351G0185
- SMO358G0614

MapMan bin: Lipid metabolism > glycerolipid biosynthesis > diacylglycerol > phosphatidate phosphatase (LPP-alpha)
Identifier: 5.2.2.1
Parent bin: Lipid metabolism > glycerolipid biosynthesis > diacylglycerol
